Protein glycosylation in Leucobacter denitrificans

Class: Protein modification. Proteins placed by automatic annotation (unreviewed entries).

Other members. Genes: H9L06_09735 (A0A7G9S839)
